AGORA2 Phocaeicola abscessus CCUG 55929: Vitamin B12 metabolism
Organism: Phocaeicola abscessus CCUG 55929
19 reactions and 10 genes.
Reactions are grouped by the subsystem they have in other AGORA2 strains.

reaction | equation | compartment | EC | gene rule | PMID
adenosylcobyric acid synthase (glutamine-hydrolysing) | Adenosyl cobyrinate diamide + 4 ATP + 4 L-glutamine + 4 H2O -> adenosyl-cobyric acid + 4 ADP + 4 L-glutamate + 4 H+ + 4 phosphate | cytoplasm | 6.3.5.10 | BN102_RS09220 | -
adenosylcobinamide-phosphate synthase | adenosyl-cobyric acid + 1-Aminopropan-2-ol + ATP -> Adenosyl cobinamide + ADP + H+ + phosphate | cytoplasm | 6.3.1.10 | cbiB | -
Adenosyl cobinamide kinase | Adenosyl cobinamide + ATP -> Adenosyl cobinamide phosphate + ADP + H+ | cytoplasm | 2.7.1.156 | cobU | -
Adenosyl cobinamide phosphate guanyltransferase | Adenosyl cobinamide phosphate + GTP + H+ -> Adenosine-GDP-cobinamide + Diphosphate | cytoplasm | 2.7.1.156 | cobU | -
Adenosylcobalamin 5-phosphate synthase | Adenosine-GDP-cobinamide + N1-(alpha-D-ribosyl)-5,6-dimethylbenzimidazole -> Adenosylcobalamin + GMP + H+ | cytoplasm | 3.1.3.73 | cobS | -
Adenosyl cobinamide kinase (GTP) | Adenosyl cobinamide + GTP -> Adenosyl cobinamide phosphate + GDP + H+ | cytoplasm | 2.7.1.156 | cobU | -
Cobinamide adenyltransferase | ATP + Cobinamide + H+ <-> Adenosyl cobinamide + triphosphate(5-) | cytoplasm | 2.5.1.17 | - | -
adenosylcobinamide-phosphate synthase | adenosyl-cobyric acid + D-1-Aminopropan-2-ol O-phosphate + ATP -> Adenosyl cobinamide phosphate + ADP + H+ + phosphate | cytoplasm | 6.3.1.10 | cbiB | -
precorrin-3B C17-methyltransferase | S-Adenosyl-L-methionine + cobalt-precorrin 3 -> S-Adenosyl-L-homocysteine + cobalt-precorrin 4 | cytoplasm | 2.1.1.131 | cobJ | -
precorrin-4 C11-methyltransferase | S-Adenosyl-L-methionine + cobalt-precorrin 4 -> S-Adenosyl-L-homocysteine + cobalt-precorrin 5 + H+ | cytoplasm | 2.1.1.133 | cobM | -
precorrin-8X methylmutase | cobalt-precorrin 8 <-> Cobyrinate | cytoplasm | 5.4.1.2 | cobJ | -
Oxygen Independent coproporphyrinogen-III oxidase | 2 S-Adenosyl-L-methionine + Coproporphyrinogen III -> 2 CO2 + 2 5-Deoxyadenosine + 2 L-methionine + Protoporphyrinogen IX | cytoplasm | 1.3.99.22 | - | -
precorrin-3B C17-methyltransferase | S-Adenosyl-L-methionine + Precorrin 3B -> S-Adenosyl-L-homocysteine + 3 H+ + Precorrin 4 | cytoplasm | 2.1.1.131 | cobJ | -
precorrin-4 C11-methyltransferase | S-Adenosyl-L-methionine + Precorrin 4 -> S-Adenosyl-L-homocysteine + H+ + Precorrin 5 | cytoplasm | 2.1.1.133 | cobM | -
precorrin-8X methylmutase | H+ + Precorrin 8 -> Hydrogenobyrinate | cytoplasm | 5.4.1.2 | cobJ | -
alpha-ribazole 5-phosphate phosphatase | N1-(5-Phospho-alpha-D-ribosyl)-5,6-dimethylbenzimidazole + H2O -> phosphate + N1-(alpha-D-ribosyl)-5,6-dimethylbenzimidazole | cytoplasm | 3.1.3.- | cobC | -
sirohydrochlorin cobaltochelatase, irreversible | Co2+ + sirohydrochlorin -> cobalt-precorrin 2 + H+ | cytoplasm | 4.99.1.3 | BN102_RS09260 or BN102_RS09290 | -
sirohydrochlorin ferrochelatase | Fe2+ + sirohydrochlorin -> 3 H+ + Siroheme | cytoplasm | 2.1.1.107, 1.3.1.76, 4.99.1.4 | BN102_RS09290 or BN102_RS09260 | -
threonine-phosphate decarboxylase | H+ + L-Threonine O-3-phosphate -> D-1-Aminopropan-2-ol O-phosphate + CO2 | cytoplasm | 4.1.1.81 | BN102_RS09215 | -